Organism: Oryza sativa ssp. indica
Source: MapMan bin assignment (PLAZA 5.0)

Genes assigned to this bin (1):
- OsR498G0511196000.01

MapMan bin: External stimuli response > temperature > heat response > cytosolic chaperone (Hsp101)
Identifier: 26.4.2.3
Parent bin: External stimuli response > temperature > heat response
